Organism: Populus trichocarpa
Source: PlantGSEA

Genes (6):
Potri.001G177100, Potri.002G080000, Potri.002G121500, Potri.003G058200, Potri.005G181400, Potri.014G021100

Gene list: KEGG_CYCLIN_A
cyclin A
